# Protein modification > phosphorylation > protein serine/threonine phosphatase superfamily > PPP Fe-Zn-dependent phosphatase families > PP5-class phosphatase

Organism: Lolium perenne
Source: MapMan bin assignment (PLAZA 5.0)

Genes assigned to this bin (1):
- V3.Lp_chr3_0G7876

Identifier: 18.4.25.1.4
Parent bin: Protein modification > phosphorylation > protein serine/threonine phosphatase superfamily > PPP Fe-Zn-dependent phosphatase families
